Pathway: Base excision repair - Mycoplasmopsis fermentans M64
KEGG pathway mfm03410
Organism: Mycoplasmopsis fermentans M64 (Prokaryotes > Bacteria > Mycoplasmatota > Mycoplasmopsis)
Projected from a reference pathway through KEGG orthologs, so not all of it need apply to this organism.
Class: Genetic Information Processing > Replication and repair

Base excision repair (BER) is the predominant DNA damage repair pathway for the processing of small base lesions, derived from oxidation and alkylation damages. BER is normally defined as DNA repair initiated by lesion-specific DNA glycosylases and completed by either of the two sub-pathways: short-patch BER where only one nucleotide is replaced and long-patch BER where 2-13 nucleotides are replaced. Each sub-pathway of BER relies on the formation of protein complexes that assemble at the site of the DNA lesion and facilitate repair in a coordinated fashion. This process of complex formation appears to provide an increase in specificity and efficiency to the BER pathway, thereby facilitating the maintenance of genome integrity by preventing the accumulation of highly toxic repair intermediates.

## Genes
ung (MfeM64YM_0130): Uracil-DNA glycosylase [K03648; EC 3.2.2.27]
mutM (MfeM64YM_0426): DNA glycosylase [K10563; EC 3.2.2.23, 4.2.99.18]
nfo (MfeM64YM_0779): Probable endonuclease 4 [K01151; EC 3.1.21.2]
ligA (MfeM64YM_0487): DNA ligase [K01972; EC 6.5.1.2]
